Organism: Pyrofollis japonicus YC29, genome GCF_033097485.1 (Crenarchaeota); 11 of 15 orthologous groups of one pathway present.

- NuoB, NADH:ubiquinone oxidoreductase 20 kD subunit (chain B) or related Fe-S oxidoreductase (COG0377; EC 7.1.1.2): SBG41_RS03515 (WP_317896166.1, 204 aa), SBG41_RS08815 (WP_317895174.1, 169 aa)
- NuoD, NADH:ubiquinone oxidoreductase 49 kD subunit (chain D) (COG0649; EC 7.1.1.2): SBG41_RS03525 (WP_317896168.1, 402 aa), SBG41_RS08805 (WP_317895172.1, 389 aa)
- NuoK, NADH:ubiquinone oxidoreductase subunit 11 or 4L (chain K) (COG0713; EC 7.1.1.2): SBG41_RS03545 (WP_317896172.1, 106 aa)
- NuoA, NADH:ubiquinone oxidoreductase subunit 3 (chain A) (COG0838; EC 7.1.1.2): SBG41_RS03510 (WP_317896165.1, 122 aa), SBG41_RS08820 (WP_317895175.1, 115 aa)
- NuoJ, NADH:ubiquinone oxidoreductase subunit 6 (chain J) (COG0839; EC 7.1.1.2): SBG41_RS03540 (WP_317896171.1, 168 aa)
- NuoC, NADH:ubiquinone oxidoreductase 27 kD subunit (chain C) (COG0852; EC 7.1.1.2): SBG41_RS03520 (WP_317896167.1, 185 aa), SBG41_RS08810 (WP_317895173.1, 144 aa)
- NuoH, NADH:ubiquinone oxidoreductase subunit 1 (chain H) (COG1005; EC 7.1.1.2): SBG41_RS03530 (WP_317896169.1, 337 aa), SBG41_RS08800 (WP_317895171.1, 320 aa)
- NuoN, NADH:ubiquinone oxidoreductase subunit 2 (chain N) (COG1007; EC 7.1.1.2): SBG41_RS03560 (WP_317896175.1, 475 aa), SBG41_RS08775 (WP_317895166.1, 400 aa)
- NuoM, NADH:ubiquinone oxidoreductase subunit 4 (chain M) (COG1008; EC 7.1.1.2): SBG41_RS08770 (WP_317895165.1, 432 aa)
- NuoL, Membrane H+-translocase/NADH:ubiquinone oxidoreductase subunit 5 (chain L)/Multisubunit Na+/H+ antiporter, MnhA subunit (COG1009; EC 7.1.1.2): SBG41_RS03555 (WP_317896174.1, 650 aa), SBG41_RS08780 (WP_317895167.1, 586 aa)
- NuoI, Formate hydrogenlyase subunit 6/NADH:ubiquinone oxidoreductase 23 kD subunit (chain I) (COG1143; EC 7.1.1.2): SBG41_RS02770 (WP_317896021.1, 498 aa), SBG41_RS02820 (WP_317896031.1, 656 aa), SBG41_RS03535 (WP_317896170.1, 178 aa), SBG41_RS08795 (WP_317895170.1, 138 aa)
Not found in this genome: NuoG (COG1034), NuoF (COG1894), NuoE (COG1905), NDUFA12 (COG3761)

Pathway or system: NADH dehydrogenase.
